Organism: Chromobacterium violaceum ATCC 12472, genome GCF_000007705.1 (Betaproteobacteria); 1 of 1 orthologous groups of one pathway present.

- Eda, 2-keto-3-deoxy-6-phosphogluconate aldolase (COG0800; EC 4.1.2.14): CV_RS00635 (WP_011133698.1, 208 aa)
  2-dehydro-3-deoxy-6-phospho-D-gluconate = D-glyceraldehyde 3-phosphate + pyruvate

Pathway or system: Entner-Doudoroff pathway.
